# Nucleotide metabolism > purines > ribonucleotide (RN) anabolism

Organism: Triticum aestivum
Source: MapMan bin assignment (PLAZA 5.0)

Nucleotide metabolism > purines > ribonucleotide (RN) anabolism > phosphoribosyldiphosphate 5-amidotransferase (6):
LOC123057086, LOC123062759, LOC123071583, LOC123079922, LOC123134444, LOC123182123

Nucleotide metabolism > purines > ribonucleotide (RN) anabolism > adenylosuccinate synthase (8):
LOC123087179, LOC123089920, LOC123090785, LOC123093331, LOC123095792, LOC123095793, LOC123098613, LOC543243

Nucleotide metabolism > purines > ribonucleotide (RN) anabolism > glycinamide RN synthetase (GARS) (4):
LOC123088148, LOC123093518, LOC123098793, LOC123159501

Nucleotide metabolism > purines > ribonucleotide (RN) anabolism > glycinamide RN transformylase (6):
LOC123099981 LOC123069501 LOC123183241 LOC123170458 LOC123151680 LOC123160977

Nucleotide metabolism > purines > ribonucleotide (RN) anabolism > formylglycinamidine RN synthase (9):
- LOC123065029 (probable phosphoribosylformylglycinamidine synthase, chloroplastic/mitochondrial)
- LOC123121111 (probable phosphoribosylformylglycinamidine synthase, chloroplastic/mitochondrial)
- LOC123142552 (probable phosphoribosylformylglycinamidine synthase, chloroplastic/mitochondrial)
- LOC123045439 (probable phosphoribosylformylglycinamidine synthase, chloroplastic/mitochondrial)
- LOC123189078 (probable phosphoribosylformylglycinamidine synthase, chloroplastic/mitochondrial)
- LOC123181025 (probable phosphoribosylformylglycinamidine synthase, chloroplastic/mitochondrial)
- LOC123045329 (probable phosphoribosylformylglycinamidine synthase, chloroplastic/mitochondrial)
- LOC123053165 (probable phosphoribosylformylglycinamidine synthase, chloroplastic/mitochondrial)
- LOC123182810 (probable phosphoribosylformylglycinamidine synthase, chloroplastic/mitochondrial)

Nucleotide metabolism > purines > ribonucleotide (RN) anabolism > aminoimidazole RN synthase (6):
LOC123106570, LOC123115687, LOC123124354, LOC123114113, LOC123087814, LOC123123600

Nucleotide metabolism > purines > ribonucleotide (RN) anabolism > aminoimidazole RN carboxylase (3):
LOC123060587, LOC123069188, LOC123077712

Nucleotide metabolism > purines > ribonucleotide (RN) anabolism > N-succinyl 5-aminoimidazole-4-carboxamide RN synthase (3):
LOC123104033, LOC123112264, LOC123121782

Nucleotide metabolism > purines > ribonucleotide (RN) anabolism > adenylosuccinate lyase (3):
- LOC123092316 (adenylosuccinate lyase)
- LOC123085689 (adenylosuccinate lyase)
- LOC123097653 (adenylosuccinate lyase)

Nucleotide metabolism > purines > ribonucleotide (RN) anabolism > bifunctional 5-aminoimidazole-4-carboxamide RN transformylase and IMP cyclohydrolase (6):
- LOC123080489 (bifunctional purine biosynthesis protein PurH)
- LOC123136280 (bifunctional purine biosynthesis protein PurH)
- LOC123182292 (bifunctional purine biosynthesis protein PurH)
- LOC123059372 (bifunctional purine biosynthesis protein PurH)
- LOC123072248 (bifunctional purine biosynthesis protein PurH)
- LOC123063293 (bifunctional purine biosynthesis protein PurH)

Identifier: 6.1.1
Parent bin: Nucleotide metabolism > purines
Child terms with annotated genes: Nucleotide metabolism > purines > ribonucleotide (RN) anabolism > phosphoribosyldiphosphate 5-amidotransferase (6); Nucleotide metabolism > purines > ribonucleotide (RN) anabolism > adenylosuccinate synthase (8); Nucleotide metabolism > purines > ribonucleotide (RN) anabolism > glycinamide RN synthetase (GARS) (4); Nucleotide metabolism > purines > ribonucleotide (RN) anabolism > glycinamide RN transformylase (6); Nucleotide metabolism > purines > ribonucleotide (RN) anabolism > formylglycinamidine RN synthase (9); Nucleotide metabolism > purines > ribonucleotide (RN) anabolism > aminoimidazole RN synthase (6); Nucleotide metabolism > purines > ribonucleotide (RN) anabolism > aminoimidazole RN carboxylase (3); Nucleotide metabolism > purines > ribonucleotide (RN) anabolism > N-succinyl 5-aminoimidazole-4-carboxamide RN synthase (3); Nucleotide metabolism > purines > ribonucleotide (RN) anabolism > adenylosuccinate lyase (3); Nucleotide metabolism > purines > ribonucleotide (RN) anabolism > bifunctional 5-aminoimidazole-4-carboxamide RN transformylase and IMP cyclohydrolase (6)
